1-deoxy-D-xylulose 5-phosphate biosynthesis in Amycolatopsis umgeniensis

Class: Metabolic intermediate biosynthesis. Proteins placed by automatic annotation (unreviewed entries).

Sub-pathway: 1-deoxy-D-xylulose 5-phosphate from D-glyceraldehyde 3-phosphate and pyruvate
Step 1 of 1: 1-deoxy-D-xylulose-5-phosphate synthase (EC 2.2.1.7). Genes: dxs (HDA45_007012, A0A841BDN2)
  D-glyceraldehyde 3-phosphate + pyruvate + H(+) = 1-deoxy-D-xylulose 5-phosphate + CO2 [RHEA:12605]
